Ether lipid metabolism - Streptomyces kanamyceticus
KEGG pathway ska00565
Organism: Streptomyces kanamyceticus (Prokaryotes > Bacteria > Actinomycetota > Streptomyces)
The steps and any description are KEGG's general ones. This genome's genes are matched to them by orthology.
Class: Metabolism > Lipid metabolism

Reactions
- O-1-Alk-1-enyl-2-acyl-sn-glycero-3-phosphoethanolamine => 1-Alkenyl-2-acylglycerol. O-1-Alk-1-enyl-2-acyl-sn-glycero-3-phosphoethanolamine + H2O <=> 1-Alkenyl-2-acylglycerol + Ethanolamine phosphate (R07381, EC 3.1.4.3). Catalysed by phospholipase C: CP970_04975, CP970_12805.
- Acylglycerone phosphate => O-Alkylglycerone phosphate. Acylglycerone phosphate + Long-chain alcohol <=> O-Alkylglycerone phosphate + Long-chain acid anion (R04311, EC 2.5.1.26). Catalysed by alkyldihydroxyacetonephosphate synthase: CP970_40275.
